Organism: Synechococcus elongatus PCC 6301. Proteins placed by automatic annotation (unreviewed entries).

Sub-pathway: CDP-diacylglycerol from sn-glycerol 3-phosphate
Step 3 of 3: phosphatidate cytidylyltransferase (EC 2.7.7.41). Genes: cdsA (syc1121_d, A0A0H3K2V7)
  a 1,2-diacyl-sn-glycero-3-phosphate + CTP + H(+) = a CDP-1,2-diacyl-sn-glycerol + diphosphate [RHEA:16229]

Pathway: CDP-diacylglycerol biosynthesis (phospholipid metabolism) in Synechococcus elongatus PCC 6301.
